FAD biosynthesis in Flavobacterium sangjuense

Class: Cofactor biosynthesis. Proteins placed by automatic annotation (unreviewed entries).

Sub-pathway: FAD from FMN
Step 1 of 1: FAD synthase (EC 2.7.7.2); riboflavin kinase (EC 2.7.1.26). Genes: ribF (GS03_00809, A0A4P7PTZ3)
  FMN + ATP + H(+) = FAD + diphosphate [RHEA:17237]
  riboflavin + ATP = FMN + ADP + H(+) [RHEA:14357]
